Pathway: Fructose and mannose metabolism - Ilumatobacter coccineus
KEGG pathway aym00051
Organism: Ilumatobacter coccineus (Prokaryotes > Bacteria > Actinomycetota > Ilumatobacter)
Projected from a reference pathway through KEGG orthologs, so not all of it need apply to this organism.
Only part of this genome's gene assignments is listed here.
Class: Metabolism > Carbohydrate metabolism

GDP-L-Fuc biosynthesis, GDP-Man => GDP-L-Fuc (module M01016, complete in this genome)
Step 1: GDP-mannose => GDP-4-dehydro-6-deoxy-D-mannose. GDP-mannose <=> GDP-4-dehydro-6-deoxy-D-mannose + H2O (R00888, EC 4.2.1.47). Catalysed by GDPmannose 4,6-dehydratase: gmd (YM304_28590), gmd (YM304_30230).
Step 2: GDP-4-dehydro-6-deoxy-D-mannose => GDP-L-fucose. GDP-L-fucose + NADP+ <=> GDP-4-dehydro-6-deoxy-D-mannose + NADPH + H+ (R05692, EC 1.1.1.271). Catalysed by GDP-L-fucose synthase: fcl (YM304_32850).

GDP-Man biosynthesis, Fru-6P => GDP-Man (module M01000, complete in this genome)
Step 1: D-Fructose 6-phosphate <=> D-Mannose 6-phosphate. D-Mannose 6-phosphate <=> D-Fructose 6-phosphate (R00772, EC 5.3.1.8). Catalysed by mannose-6-phosphate isomerase: manA (YM304_27410).
Step 2: D-Mannose 6-phosphate <=> D-Mannose 1-phosphate (R01818, EC 5.4.2.8). Catalysed by phosphomannomutase: pgm (YM304_11120), manB (YM304_28490).
Step 3: D-Mannose 1-phosphate => GDP-mannose. Reaction R00885.

Further reactions
- D-Fructose 6-phosphate => D-Fructose 1,6-bisphosphate. ATP + D-Fructose 6-phosphate <=> ADP + D-Fructose 1,6-bisphosphate (R00756, EC 2.7.1.11). Catalysed by 6-phosphofructokinase 2: pfkB (YM304_32100); ATP-dependent phosphofructokinase / diphosphate-dependent phosphofructokinase: YM304_19230.
- D-Fructose 1,6-bisphosphate => D-Fructose 6-phosphate. D-Fructose 1,6-bisphosphate + H2O <=> D-Fructose 6-phosphate + Orthophosphate (R00762, EC 3.1.3.11). Catalysed by fructose-1,6-bisphosphatase II: glpX (YM304_10700).
- D-Fructose 6-phosphate <=> D-Fructose 1,6-bisphosphate. Diphosphate + D-Fructose 6-phosphate <=> Orthophosphate + D-Fructose 1,6-bisphosphate (R00764, EC 2.7.1.90). Catalysed by ATP-dependent phosphofructokinase / diphosphate-dependent phosphofructokinase: YM304_19230.
- D-Fructose 1,6-bisphosphate <=> D-Glyceraldehyde 3-phosphate. D-Fructose 1,6-bisphosphate <=> Glycerone phosphate + D-Glyceraldehyde 3-phosphate (R01068, EC 4.1.2.13). Catalysed by fructose-bisphosphate aldolase, class II: fba (YM304_24160); fructose-bisphosphate aldolase, class I: YM304_40140.
- D-Glyceraldehyde 3-phosphate <=> Glycerone phosphate (R01015, EC 5.3.1.1). Catalysed by triosephosphate isomerase (TIM): tpiA (YM304_21690).
- D-Fructose 1-phosphate <=> Glycerone phosphate + D-Glyceraldehyde (R02568, EC 4.1.2.13). Catalysed by fructose-bisphosphate aldolase, class II: fba; fructose-bisphosphate aldolase, class I: YM304_40140.
- D-Allose 6-phosphate <=> D-Allulose 6-phosphate (R09030, EC 5.3.1.6). Catalysed by ribose 5-phosphate isomerase B: rpiB (YM304_10540).

Modules complete in this genome
- GDP-L-Fuc biosynthesis, GDP-Man => GDP-L-Fuc (M01016)
- GDP-Man biosynthesis, Fru-6P => GDP-Man (M01000)
